Organism: Acidianus manzaensis. Proteins placed by automatic annotation (unreviewed entries).

Other members. Genes: B6F84_04145 (A0A1W6JYJ0)

Pathway: menaquinone biosynthesis (quinol/quinone metabolism) in Acidianus manzaensis.
